Clusters of the STRING functional association network
Organism: Vibrio harveyi

Sodium:dicarboxylate symporter, and Branched-chain amino acid transport protein: AMF96842.1, AMF98519.1, AMF99033.1, AMF99674.1, sstT, brnQ-2, AMG01367.1
Na+/H+ antiporter, NhaC-like, C-terminal, and YjjU-like: AMF96994.1, Tet(35), AMG01172.1, blaCARB, AMG01292.1
Gluconate transporter, and Sodium:solute symporter family: AMF98001.1, AMF99157.1, AMF99186.1, dsdX, AMF99703.1, AMG01233.1
Mixed, incl. GntR, C-terminal, and TRAP C4-dicarboxylate transport system permease DctM subunit: AMF96623.1, AMF96790.1, AMF96791.1, AMF96792.1, pdhR, AMF98221.1, AMF98222.1, AMF98223.1, AMF98253.1, AMF98786.1, AMF98787.1, AMF98788.1, AMF99446.1, AMF99024.1, AMF99026.1, AMF99282.1, AMF99309.1, AMF99521.1, AMF99747.1, AMF99748.1, AMF99959.1, AMF99960.1, AMF99961.1, AMF99962.1, AMG00116.1, AMG00117.1, AMG00118.1, lhgO, AMG00425.1, AMG00426.1, AMG00427.1, AMG00428.1
Mixed, incl. GntR, C-terminal, and C4-dicarboxylate transport: AMF96623.1, AMF96790.1, AMF96791.1, AMF96792.1, pdhR, AMF98253.1, AMF98786.1, AMF98787.1, AMF98788.1, AMF99446.1, AMF99024.1, AMF99026.1, AMF99309.1, AMF99521.1, AMF99959.1, AMF99960.1, AMF99961.1, AMF99962.1, AMG00425.1, AMG00426.1, AMG00427.1, AMG00428.1
GntR, C-terminal, and FAD dependent oxidoreductase: AMF96623.1, pdhR, AMF98253.1, AMF99446.1, AMF99024.1, AMF99026.1, AMF99309.1, AMF99521.1, AMF99962.1, AMG00425.1, AMG00426.1, AMG00427.1, AMG00428.1
GntR, C-terminal: AMF98253.1, AMF99446.1, AMF99024.1, AMF99026.1, AMF99309.1, AMF99962.1, AMG00428.1
Mixed, incl. THUMP domain, and Protein of unknown function DUF3466: AMF96373.1, uup, AMF96375.1, rlmL, typA
TRAP transporter solute receptor, DctP family, and TRAP transporter large membrane protein DctM: AMF98786.1, AMF98787.1, AMF98788.1, AMF99959.1, AMF99960.1, AMF99961.1
NMT1/THI5 like, and Protein of unknown function DUF3394: AMF98221.1, AMF98222.1, AMF98223.1, AMF99282.1, AMF99747.1, AMF99748.1
Mixed, incl. Formamide metabolic process, and Polyamine metabolic process: AMF96489.1, hutC, hutI, hutG, hutU, hutH, nspC, AMF96821.1, AMF98076.1, AMF98759.1, AMF99013.1, AMF99014.1, AMF99015.1, SpeF, AguA, AL538_20555, emrD, speB, speA, AMG00785.1, AMG00786.1, AMG00787.1, AMG00995.1, AMG01038.1, AMG01039.1, AMG01096.1, AMG01130.1, speG
Formamide metabolic process, and Cyclophilin-like domain superfamily: hutC, hutI, hutG, hutU, hutH, AMF98759.1, AMG00785.1, AMG00786.1, AMG00787.1, AMG00995.1, AMG01038.1, AMG01039.1, AMG01096.1, AMG01130.1
Histidine metabolism, and Aromatic amino acid lyase: hutC, hutI, hutG, hutU, hutH, AMF98759.1, AMG00995.1
Mixed, incl. Cyclophilin-like domain superfamily, and HTH domain: AMG00785.1, AMG00786.1, AMG00787.1, AMG01038.1, AMG01039.1, AMG01130.1
Polyamine biosynthetic process, and Prolyl oligopeptidase family: nspC, AMF96821.1, AMF98076.1, SpeF, AguA, AL538_20555, emrD, speB, speA, speG
Polyamine metabolic process: SpeF, AguA, speB, speA, speG
Mixed, incl. Endoribonuclease L-PSP, and Glyoxalase/Bleomycin resistance protein/Dioxygenase superfamily: AMF96771.1, AMF96795.1, AMF96856.1, AMF96857.1, yabJ, AMF96859.1, gloA, AMF97089.1, gloB, tdcF, dsdA, AMF99561.1, AMF99837.1, AMF99838.1, AMF99948.1, AMG00179.1, AMG00878.1, gloA-2, AMG01234.1, dan, AMG01236.1, AMG01237.1
Mixed, incl. Glyoxalase/Bleomycin resistance protein/Dioxygenase superfamily, and Endoribonuclease L-PSP: AMF96771.1, AMF96795.1, gloA, AMF97089.1, gloB, tdcF, dsdA, AMF99561.1, AMF99837.1, AMF99838.1, AMF99948.1, AMG00179.1, gloA-2, AMG01234.1, dan, AMG01236.1, AMG01237.1
Lactoylglutathione lyase activity, and Metallo-beta-lactamase: AMF96795.1, gloA, AMF97089.1, gloB, gloA-2
Catalytic activity, acting on DNA, and DNA replication: AMF96223.1, uvrC, AMF96827.1, imuA, AMF96919.1, AMF96920.1, uvrB, nth, AMF97011.1, topB, dnaX, dnaQ, rnhA, dnaE, AMF97264.1, dinB, radA, AMF97355.1, recX, recA, mutS, AMF99399.1, ssb, dnaB, mutL, lexA, recQ, uvrD, AMF97943.1, AMF97944.1, dnaA, dnaN, recF, rep, polA, recG, priA, dnaG, AMF98358.1, ung, xerD, recN, ygdG, holA, ligA, xth, topA, ruvC, ruvA, ruvB, AMF99049.1, rarA, AMG00278.1, AMG00733.1, AMG00888.1, sbcD, AMG01356.1
Endoribonuclease L-PSP, and Amidohydrolase 3: tdcF, AMF99948.1, AMG01234.1, dan, AMG01236.1
DNA repair, and DNA replication: AMF96223.1, uvrC, AMF96827.1, imuA, AMF96919.1, AMF96920.1, uvrB, nth, AMF97011.1, topB, dnaX, dnaQ, rnhA, dnaE, AMF97264.1, dinB, radA, AMF97355.1, recX, recA, mutS, AMF99399.1, ssb, dnaB, mutL, lexA, recQ, uvrD, dnaA, dnaN, recF, rep, polA, recG, priA, dnaG, AMF98358.1, ung, recN, ygdG, holA, ligA, xth, topA, ruvC, ruvA, ruvB, AMG00278.1, AMG00733.1, AMG00888.1, sbcD, AMG01356.1
Mixed, incl. HTH domain, and RidA family: AMF96856.1, AMF96857.1, yabJ, AMF96859.1, AMG00878.1
Mostly uncharacterized, incl. acetyl-CoA metabolic process, and Transcriptional regulator: AMF96444.1, AMF96445.1, AMF96501.1, citG, citX, citF, citE, citD, citC, citS, citA, dpiA, AMF97700.1, AMF97702.1, AMF97739.1, AMF98391.1, AMF98392.1, AMF98394.1, AMF98395.1, yaaH, AMF99196.1, AMF99197.1, AMF99284.1, AMF99285.1, AMF99286.1, AL538_18280, AMF99676.1, AMF99677.1, yjiG, AMF99679.1
Mixed, incl. acetyl-CoA metabolic process, and Transcriptional regulator: AMF96444.1, AMF96445.1, AMF96501.1, citG, citX, citF, citE, citD, citC, citS, citA, dpiA, AMF98391.1, AMF98392.1, AMF98394.1, AMF98395.1, yaaH, AMF99284.1, AMF99285.1, AMF99286.1
Mixed, incl. Transcriptional regulator, and Citrate (pro-3S)-lyase activity: AMF96444.1, AMF96445.1, AMF96501.1, citG, citX, citF, citE, citD, citC, citS, citA, dpiA, AMF99284.1, AMF99285.1, AMF99286.1
Mixed, incl. Citrate (pro-3S)-lyase activity, and Citrate metabolic process: citG, citX, citF, citE, citD, citC
DNA repair, and DNA-templated DNA replication: AMF96223.1, uvrC, AMF96827.1, uvrB, AMF97011.1, topB, AMF97264.1, dinB, radA, recX, recA, mutS, ssb, dnaB, mutL, lexA, recQ, uvrD, dnaA, dnaN, recF, rep, polA, recG, priA, dnaG, recN, ygdG, ligA, topA, ruvC, ruvA, ruvB, AMG00278.1, AMG00733.1, AMG00888.1, sbcD, AMG01356.1
DNA repair, and 3-5 DNA helicase activity: AMF96223.1, uvrC, AMF96827.1, uvrB, AMF97011.1, topB, AMF97264.1, dinB, radA, recX, recA, mutS, ssb, mutL, lexA, recQ, uvrD, rep, polA, recG, recN, ygdG, ligA, topA, ruvC, ruvA, ruvB, AMG00278.1, AMG00888.1, sbcD, AMG01356.1
Mixed, incl. Transcriptional regulator, and Sensor_kinase_SpoOB-type, alpha-helical domain: AMF96444.1, AMF96445.1, AMF99284.1, AMF99285.1, AMF99286.1
Mixed, incl. Nucleotide excision repair, and Bacterial DNA topoisomerase I DNA-binding domain: AMF96223.1, AMF96827.1, AMF97011.1, topB, AMF97264.1, mutS, ssb, mutL, recQ, polA, recG, ygdG, ligA, topA, AMG00278.1, AMG00888.1, sbcD, AMG01356.1
Mixed, incl. Histidine kinase, and LytTr DNA-binding domain: AMF98391.1, AMF98392.1, AMF98394.1, AMF98395.1, yaaH
Mixed, incl. Nucleotide excision repair, and DNA repair complex: AMF96223.1, AMF96827.1, AMF97011.1, AMF97264.1, mutS, mutL, polA, ygdG, ligA, AMG00278.1, AMG00888.1, sbcD, AMG01356.1
Mixed, incl. Solute carrier family 13, and Sporulation: AMF97700.1, AMF97702.1, AMF97739.1, AMF99196.1, AMF99197.1, AL538_18280, AMF99676.1, AMF99677.1, yjiG, AMF99679.1
Sporulation, and Protein of unknown function (DUF1232): AL538_18280, AMF99676.1, AMF99677.1, yjiG, AMF99679.1
Mixed, incl. DNA polymerase A domain, and DNA repair complex: AMF96827.1, AMF97011.1, AMF97264.1, polA, AMG00278.1, AMG00888.1, sbcD, AMG01356.1
Mixed, incl. Pyruvate kinase-like, insert domain superfamily, and UbiC transcription regulator-associated: AMF99974.1, AMF99975.1, AMF99976.1, AMF99977.1, AMF99978.1, mngR
Bacterial regulatory helix-turn-helix protein, lysR family: AMF96433.1, AL538_01260, AMF96474.1, AMF96565.1, AMF96566.1, AMF96567.1, metR, AMF96868.1, AMF97016.1, AMF97025.1, AMF97105.1, AMF97296.1, AMF97340.1, oxyR, AMF97929.1, ydhC, AMF97974.1, leuO, AMF98435.1, AMF98475.1, AMF98490.1, AMF98727.1, AMF98809.1, AMF99093.1, dsdC, AMF99519.1, AMF99520.1, AMF99525.1, AMF99539.1, AMF99540.1, AMF99541.1, AMF99587.1, AMF99626.1, AMF99642.1, AMF99704.1, AMF99759.1, AMF99760.1, AMF99761.1, AMF99876.1, AMF99905.1, lrp, AMG01396.1, AMG00107.1, AMG00144.1, AMG00173.1, AMG00256.1, AMG00317.1, AMG00327.1, AMG00341.1, AMG00353.1, AMG00371.1, AMG00538.1, AMG00758.1, AMG00873.1, AMG00950.1, AMG01000.1, AMG01119.1, AMG01167.1, AMG01200.1
Bacterial regulatory helix-turn-helix protein, lysR family: AMF96433.1, AL538_01260, AMF96474.1, metR, AMF96868.1, AMF97016.1, AMF97025.1, AMF97105.1, AMF97296.1, AMF97340.1, oxyR, AMF97929.1, ydhC, AMF97974.1, leuO, AMF98435.1, AMF98475.1, AMF98490.1, AMF98727.1, AMF98809.1, AMF99093.1, dsdC, AMF99519.1, AMF99520.1, AMF99525.1, AMF99539.1, AMF99540.1, AMF99541.1, AMF99587.1, AMF99626.1, AMF99642.1, AMF99704.1, AMF99876.1, AMF99905.1, lrp, AMG01396.1, AMG00107.1, AMG00144.1, AMG00173.1, AMG00256.1, AMG00317.1, AMG00327.1, AMG00341.1, AMG00353.1, AMG00371.1, AMG00538.1, AMG00758.1, AMG00873.1, AMG00950.1, AMG01000.1, AMG01119.1, AMG01167.1, AMG01200.1
Bacterial regulatory helix-turn-helix protein, lysR family: AMF96433.1, AL538_01260, AMF96474.1, metR, AMF96868.1, AMF97016.1, AMF97025.1, AMF97105.1, AMF97296.1, AMF97340.1, oxyR, AMF97974.1, leuO, AMF98435.1, AMF98475.1, AMF98490.1, AMF98727.1, AMF98809.1, AMF99093.1, dsdC, AMF99519.1, AMF99520.1, AMF99525.1, AMF99587.1, AMF99626.1, AMF99642.1, AMF99704.1, AMF99876.1, AMF99905.1, lrp, AMG01396.1, AMG00107.1, AMG00144.1, AMG00173.1, AMG00256.1, AMG00317.1, AMG00327.1, AMG00341.1, AMG00353.1, AMG00371.1, AMG00538.1, AMG00758.1, AMG00873.1, AMG00950.1, AMG01000.1, AMG01119.1, AMG01167.1, AMG01200.1
